# Protein modification > lipidation > glycophosphatidylinositol (GPI) anchor addition > GPI pre-assembly > GPI N-acetylglucosamine transferase complex > component PIG-P

Organism: Zea mays
Source: MapMan bin assignment (MapMan store resource 537)

Genes assigned to this bin (1):
- LOC103647350 (phosphatidylinositol N-acetylglucosaminyltransferase subunit P-like)

Identifier: 18.3.4.1.1.4
Parent bin: Protein modification > lipidation > glycophosphatidylinositol (GPI) anchor addition > GPI pre-assembly > GPI N-acetylglucosamine transferase complex
